A KEGG organism pathway
Organism: Candidatus Nitrospira allomarina (Prokaryotes > Bacteria > Nitrospirota > Nitrospira)
Projected from a reference pathway through KEGG orthologs, so not all of it need apply to this organism.

## Genes
- PP769_19520: glycosyltransferase [K16703; EC 2.4.-.-]
- PP769_18805: MraY family glycosyltransferase [K02851; EC 2.7.8.33, 2.7.8.35]
- cysE (PP769_13030): serine O-acetyltransferase [K00640; EC 2.3.1.30]

The pathway described above: Exopolysaccharide biosynthesis - Candidatus Nitrospira allomarina
KEGG pathway nall00543
Class: Metabolism > Glycan biosynthesis and metabolism
